Pyridoxine 5'-phosphate biosynthesis in Sphingobium quisquiliarum P25

Class: Cofactor biosynthesis. Proteins placed by automatic annotation (unreviewed entries).

Sub-pathway: pyridoxine 5'-phosphate from D-erythrose 4-phosphate
Step 4 of 5: 4-hydroxythreonine-4-phosphate dehydrogenase (EC 1.1.1.262). Genes: pdxA (L288_06310, T0GYR1)
  4-(phosphooxy)-L-threonine + NAD(+) = 3-amino-2-oxopropyl phosphate + CO2 + NADH [RHEA:32275]
Step 5 of 5: pyridoxine 5'-phosphate synthase (EC 2.6.99.2). Genes: pdxJ (L288_15295, T0HZM7)
  3-amino-2-oxopropyl phosphate + 1-deoxy-D-xylulose 5-phosphate = pyridoxine 5'-phosphate + phosphate + 2 H2O + H(+) [RHEA:15265]
